Organism: Agaricicola taiwanensis. Proteins placed by automatic annotation (unreviewed entries).

Member: 4-hydroxybenzoate polyprenyltransferase (EC 2.5.1.39). Genes: ubiA (GCM10007276_09770, A0A8J2VNS1)
  all-trans-octaprenyl diphosphate + 4-hydroxybenzoate = 4-hydroxy-3-(all-trans-octaprenyl)benzoate + diphosphate [RHEA:27782]
Member: 2-methoxy-6-polyprenyl-1,4-benzoquinol methylase (EC 2.1.1.201); demethylmenaquinone methyltransferase (EC 2.1.1.163). Genes: ubiE (GCM10007276_03350, A0A8J2VFA6)
  a 2-methoxy-6-(all-trans-polyprenyl)benzene-1,4-diol + S-adenosyl-L-methionine = a 5-methoxy-2-methyl-3-(all-trans-polyprenyl)benzene-1,4-diol + S-adenosyl-L-homocysteine + H(+) [RHEA:28286]
  a 2-demethylmenaquinol + S-adenosyl-L-methionine = a menaquinol + S-adenosyl-L-homocysteine + H(+) [RHEA:42640]
Member: 3-demethylubiquinol 3-O-methyltransferase (EC 2.1.1.64); 2-polyprenyl-6-hydroxyphenol methylase (EC 2.1.1.222). Genes: ubiG (GCM10007276_35560, A0A8J2YP07)
  a 3-demethylubiquinol + S-adenosyl-L-methionine = a ubiquinol + S-adenosyl-L-homocysteine + H(+) [RHEA:44380]
  a 3-(all-trans-polyprenyl)benzene-1,2-diol + S-adenosyl-L-methionine = a 2-methoxy-6-(all-trans-polyprenyl)phenol + S-adenosyl-L-homocysteine + H(+) [RHEA:31411]
Other members. Genes: aarF (GCM10007276_03340, A0A8J2VKH1), GCM10007276_02250 (A0A8J2YBR1), GCM10007276_23800 (A0A8J2YIU6)

Pathway: ubiquinone biosynthesis (cofactor biosynthesis) in Agaricicola taiwanensis.
